Organism: Kitasatospora setae KM-6054, genome GCF_000269985.1 (Actinomycetota); 7 of 9 orthologous groups of one pathway present.

- FolE, GTP cyclohydrolase I (COG0302; EC 3.5.4.16): KSE_RS21610 (WP_014137466.1, 201 aa)
- NIF3, GTP cyclohydrolase II (COG0327; EC 3.5.4.16): KSE_RS11780 (WP_014135535.1, 281 aa)
- FolB, Dihydroneopterin aldolase (COG1539; EC 4.1.2.25): KSE_RS21635 (WP_033250583.1, 119 aa)
- FolK, 7,8-dihydro-6-hydroxymethylpterin-pyrophosphokinase (COG0801; EC 2.7.6.3): KSE_RS21640 (WP_014137472.1, 199 aa)
- FolP, Dihydropteroate synthase (COG0294; EC 2.5.1.15): KSE_RS21625 (WP_231873202.1, 285 aa), KSE_RS23920 (WP_051055937.1, 270 aa)
- FolC, Folylpolyglutamate synthase/Dihydrofolate synthase (COG0285; EC 6.3.2.12;EC 6.3.2.17): KSE_RS02175 (WP_014133617.1, 452 aa), KSE_RS12855 (WP_202523776.1, 440 aa)
- FolA, Dihydrofolate reductase (COG0262; EC 1.5.1.3): KSE_RS03630 (WP_014133915.1, 190 aa), KSE_RS34810 (WP_014140086.1, 206 aa), KSE_RS35125 (WP_014140150.1, 193 aa)
Not found in this genome: FolE2 (COG1469), PhoA (COG1785)

Pathway or system: Folate biosynthesis.
